Ubiquinone and other terpenoid-quinone biosynthesis in Stobaculum longum ACC2
Subsystem of AGORA2 Stobaculum longum ACC2, a genome-scale metabolic model of Stobaculum longum ACC2, version 2.01. It holds 15 reactions and 1 gene.
Reactions are grouped by the subsystem they have in other AGORA2 strains.

reaction | equation | compartment | EC | gene rule | PMID
Chorismate pyruvate lyase | chorismate => 4-hydroxybenzoate + Pyruvate | cytoplasm | 4.1.3.40 | - | -
Hydroxybenzoate octaprenyltransferase | 4-hydroxybenzoate + all-trans-Octaprenyl diphosphate => 3-Octaprenyl-4-hydroxybenzoate + Diphosphate | cytoplasm | 2.5.1.39 | - | -
Octaprenyl-hydroxybenzoate decarboxylase | 3-Octaprenyl-4-hydroxybenzoate + H+ => 2-Octaprenylphenol + CO2 | cytoplasm | 4.1.1.- | - | -
2-Octaprenylphenol hydroxylase (anaerobic) | 2-Octaprenylphenol + 2 ATP + 3 H2O + NAD+ => 2-Octaprenyl-6-hydroxyphenol + 2 ADP + 3 H+ + NADH + 2 phosphate | cytoplasm | - | - | -
2-octaprenyl-6-hydroxyphenol methylase | 2-Octaprenyl-6-hydroxyphenol + S-Adenosyl-L-methionine => 2-Octaprenyl-6-methoxyphenol + S-Adenosyl-L-homocysteine + H+ | cytoplasm | 2.1.1.222, 2.1.1.64 | - | -
2-octaprenyl-6-methoxyphenol hydroxylase (anaerobic) | 2-Octaprenyl-6-methoxyphenol + 2 ATP + 3 H2O + NAD+ => 2-Octaprenyl-6-methoxy-1,4-benzoquinol + 2 ADP + 3 H+ + NADH + 2 phosphate | cytoplasm | 1.14.13.- | - | -
2-Octaprenyl-6-methoxy-benzoquinol methylase | 2-Octaprenyl-6-methoxy-1,4-benzoquinol + S-Adenosyl-L-methionine => 2-Octaprenyl-3-methyl-6-methoxy- 1,4-benzoquinol + S-Adenosyl-L-homocysteine + H+ | cytoplasm | 2.1.1.201 | - | -
2-Octaprenyl-3-methyl-6-methoxy-1,4-benzoquinol hydroxylase (anaerobic) | 2-Octaprenyl-3-methyl-6-methoxy- 1,4-benzoquinol + 2 ATP + 3 H2O + NAD+ => 2-Octaprenyl-3-methyl-5-hydroxy-6-methoxy-1,4-benzoquinol + 2 ADP + 3 H+ + NADH + 2 phosphate | cytoplasm | 1.14.13.- | - | -
3-Dimethylubiquinonol 3-methyltransferase | 2-Octaprenyl-3-methyl-5-hydroxy-6-methoxy-1,4-benzoquinol + S-Adenosyl-L-methionine => S-Adenosyl-L-homocysteine + H+ + Ubiquinol-8 | cytoplasm | 2.1.1.64 | - | -
S-adenosylmethione:2-demthylmenaquinone methyltransferase (menaquinone 7), reversed | S-Adenosyl-L-homocysteine + H+ + Menaquinone 7 => 2-Demethylmenaquinone 7 + S-Adenosyl-L-methionine | cytoplasm | 2.1.1.163 | - | -
1,4-dihydroxy-2-naphthoate polyprenyltransferase | 2-Demethylmenaquinone 7 + CO2 + NADH + Diphosphate => 1,4-Dihydroxy-2-naphthoate + all-trans-Heptaprenyl diphosphate + NAD+ | cytoplasm | 2.5.1.74 | - | -
1,4-dihydroxy-2-naphthoate octaprenyltransferase | 1,4-Dihydroxy-2-naphthoate + H+ + all-trans-Octaprenyl diphosphate => 2-Demethylmenaquinol 8 + CO2 + Diphosphate | cytoplasm | 2.5.1.74 | - | -
S-adenosylmethione:2-demthylmenaquinole methyltransferase (menaquinone 8) | 2-Demethylmenaquinol 8 + S-Adenosyl-L-methionine => S-Adenosyl-L-homocysteine + H+ + Menaquinol 8 | cytoplasm | 2.1.1.163 | - | -
2-heptaprenyl-1,4-naphthoquinone methyltransferase (EC 2.1.1.163) | S-Adenosyl-L-methionine + Demethylphylloquinone <=> S-Adenosyl-L-homocysteine + H+ + phylloquinone | cytoplasm | 2.1.1.- | HMPREF9623_RS00705 | -
S-adenosylmethione:2-demthylmenaquinone methyltransferase (menaquinone 8) | 2-Demethylmenaquinone 8 + S-Adenosyl-L-methionine => S-Adenosyl-L-homocysteine + H+ + Menaquinone 8 | cytoplasm | - | HMPREF9623_RS00705 | -